MapMan bin: Nucleotide metabolism > pyrimidines > phosphotransfers > plastidial UMP kinase (PUMPKIN)
Species: Marchantia polymorpha
Database: MapMan bin assignment (MapMan store resource 538)
Identifier: 6.2.3.2
Parent bin: Nucleotide metabolism > pyrimidines > phosphotransfers

Genes assigned to this bin (1):
- mapoly0056s0074
